Fatty acid biosynthesis in Parahaemophilus pittmaniae

Class: Lipid metabolism. Proteins placed by automatic annotation (unreviewed entries).

Member: enoyl-[acyl-carrier-protein] reductase (NADH) (EC 1.3.1.9). Genes: fabI (NCTC13335_01438, A0A377IZ61)
  a 2,3-saturated acyl-[ACP] + NAD(+) = a (2E)-enoyl-[ACP] + NADH + H(+) [RHEA:10240]
Member: beta-ketoacyl-[acyl-carrier-protein] synthase III (EC 2.3.1.180). Genes: fabH_2 (NCTC13335_00878, A0A377IXK9)
  malonyl-[ACP] + acetyl-CoA + H(+) = 3-oxobutanoyl-[ACP] + CO2 + CoA [RHEA:12080]
Member: 3-hydroxyacyl-[acyl-carrier-protein] dehydratase (EC 4.2.1.59); trans-2-decenoyl-[acyl-carrier-protein] isomerase (EC 5.3.3.14). Genes: fabA (NCTC13335_01769, A0A377J014)
  a (3R)-hydroxyacyl-[ACP] = a (2E)-enoyl-[ACP] + H2O [RHEA:13097]
  (3R)-hydroxydecanoyl-[ACP] = (2E)-decenoyl-[ACP] + H2O [RHEA:41860]
  (2E)-decenoyl-[ACP] = (3Z)-decenoyl-[ACP] [RHEA:23568]
Member: 3-oxoacyl-[acyl-carrier-protein] reductase (EC 1.1.1.100). Genes: fabG_2 (NCTC13335_00876, A0A377IXV8)
  a (3R)-hydroxyacyl-[ACP] + NADP(+) = a 3-oxoacyl-[ACP] + NADPH + H(+) [RHEA:17397]
Other members. Genes: acpP (NCTC13335_00875, A0A377IXM7), fabF_3 (NCTC13335_00819, A0A377IXQ7), fabF_2 (NCTC13335_00816, A0A377IXY0), accB (NCTC13335_00916, A0A377IXZ9)
